Organism: Culex quinquefasciatus. Proteins placed by automatic annotation (unreviewed entries).

Sub-pathway: CDP-diacylglycerol from sn-glycerol 3-phosphate
Step 3 of 3: phosphatidate cytidylyltransferase (EC 2.7.7.41). Genes: 6037755 (B0WG01), 6042325 (B0WRX4)
  a 1,2-diacyl-sn-glycero-3-phosphate + CTP + H(+) = a CDP-1,2-diacyl-sn-glycerol + diphosphate [RHEA:16229]

Pathway: CDP-diacylglycerol biosynthesis (phospholipid metabolism) in Culex quinquefasciatus.
